L-threonine degradation via oxydo-reductase pathway in Paraburkholderia eburnea

Class: Amino-acid degradation. Proteins placed by automatic annotation (unreviewed entries).

Sub-pathway: glycine from L-threonine
Step 1 of 2: L-threonine 3-dehydrogenase (EC 1.1.1.103). Genes: tdh (B0G62_1305, A0A2S4LTK5)
  L-threonine + NAD(+) = (2S)-2-amino-3-oxobutanoate + NADH + H(+) [RHEA:13161]
Step 2 of 2: glycine C-acetyltransferase (EC 2.3.1.29). Genes: kbl (B0G62_1306, A0A2S4LTC1)
  glycine + acetyl-CoA = (2S)-2-amino-3-oxobutanoate + CoA [RHEA:20736]
